Organism: Marine Group I thaumarchaeote SCGC AAA799-N04. Proteins placed by automatic annotation (unreviewed entries).

Member: tRNA-guanine(15) transglycosylase (EC 2.4.2.48). Genes: tgtA (AAA799N04_01378, A0A081RLY9)
  guanosine(15) in tRNA + 7-cyano-7-carbaguanine = 7-cyano-7-carbaguanosine(15) in tRNA + guanine [RHEA:43164]

Pathway: archaeosine-tRNA biosynthesis (trna modification) in Marine Group I thaumarchaeote SCGC AAA799-N04.
